Pathway: Sulfur metabolism - Spiroplasma kunkelii
KEGG pathway skn00920
Organism: Spiroplasma kunkelii (Prokaryotes > Bacteria > Mycoplasmatota > Spiroplasma)
Genes are placed on KEGG's reference pathway by orthology. The organism may not use every step.
Only part of this genome's gene assignments is listed here.
Class: Metabolism > Energy metabolism

Sulfur is an essential element for life and the metabolism of organic sulfur compounds plays an important role in the global sulfur cycle. Sulfur occurs in various oxidation states ranging from +6 in sulfate to -2 in sulfide (H2S). Sulfate reduction can occur in both an energy consuming assimilatory pathway and an energy producing dissimilatory pathway. The assimilatory pathway, which is found in a wide range of organisms, produces reduced sulfur compounds for the biosynthesis of S-containing amino acids and does not lead to direct excretion of sulfide. In the dissimilatory pathway, which is restricted to obligatory anaerobic bacterial and archaeal lineages, sulfate (or sulfur) is the terminal electron acceptor of the respiratory chain producing large quantities of inorganic sulfide. Both pathways start from the activation of sulfate by reaction with ATP to form adenylyl sulfate (APS). In the assimilatory pathway APS is converted to 3'-phosphoadenylyl sulfate (PAPS) and then reduced to sulfite, and sulfite is further reduced to sulfide by the assimilatory sulfite reductase. In the dissimilatory pathway APS is directly reduced to sulfite, and sulfite is further reduced to sulfide by the dissimilatory sulfite reductase. The capacity for oxidation of sulfur is quite widespread among bacteria and archaea, comprising phototrophs and chemolithoautotrophs. The SOX (sulfur-oxidation) system is a well-known sulfur oxidation pathway and is found in both photosynthetic and non-photosynthetic sulfur-oxidizing bacteria. Green sulfur bacteria and purple sulfur bacteria carry out anoxygenic photosynthesis with reduced sulfur compounds such as sulfide and elemental sulfur, as well as thiosulfate (in some species with the SOX system), as the electron donor for photoautotrophic growth. In some chemolithoautotrophic sulfur oxidizers (such as Thiobacillus denitrificans), it has been suggested that dissimilatory sulfur reduction enzymes operate in the reverse direction, forming a sulfur oxidation pathway from sulfite to APS and then to sulfate.

Reactions:
* 3'-Phosphoadenylyl sulfate => Adenylyl sulfate. 3'-Phosphoadenylyl sulfate + H2O <=> Adenylyl sulfate + Orthophosphate (R00508, EC 3.1.3.7). Catalysed by bifunctional oligoribonuclease and PAP phosphatase NrnA: SKUN_001653.
